Organism: Copsychus sechellarum. Proteins placed by automatic annotation (unreviewed entries).

Member: heparosan-N-sulfate-glucuronate 5-epimerase (EC 5.1.3.17). Genes: Glce (COPSEC_R08877, A0A851VED4)
  [heparosan-N-sulfate](n) = [heparan-N-sulfate](n) [RHEA:20197]
Member: [heparan sulfate]-glucosamine N-sulfotransferase (EC 2.8.2.8). Genes: Ndst1 (COPSEC_R08743, A0A851VCL4)
  alpha-D-glucosaminyl-[heparan sulfate](n) + 3'-phosphoadenylyl sulfate = N-sulfo-alpha-D-glucosaminyl-[heparan sulfate](n) + adenosine 3',5'-bisphosphate + 2 H(+) [RHEA:21980]
Other members. Genes: Ndst2 (COPSEC_R05512, A0A851V712), Ndst4 (COPSEC_R04861, A0A851VM26), Ndst3 (COPSEC_R02604, A0A851VM46)

Pathway: heparin biosynthesis (glycan metabolism) in Copsychus sechellarum.
